Pathway: Valine, leucine and isoleucine degradation - Arachidicoccus ginsenosidivorans
KEGG pathway agi00280
Organism: Arachidicoccus ginsenosidivorans (Prokaryotes > Bacteria > Bacteroidota > Arachidicoccus)
Projected from a reference pathway through KEGG orthologs, so not all of it need apply to this organism.
Class: Metabolism > Amino acid metabolism

Reactions
  L-Leucine <=> 4-Methyl-2-oxopentanoate. L-Leucine + 2-Oxoglutarate <=> 4-Methyl-2-oxopentanoate + L-Glutamate (R01090, EC 2.6.1.42). Catalysed by branched-chain amino acid aminotransferase: FSB73_15865.
  Enzyme N6-(dihydrolipoyl)lysine => Enzyme N6-(lipoyl)lysine. Enzyme N6-(dihydrolipoyl)lysine + NAD+ <=> Enzyme N6-(lipoyl)lysine + NADH + H+ (R07618, EC 1.8.1.4). Catalysed by dihydrolipoyl dehydrogenase: lpdA (FSB73_01625).
  3-Methylcrotonyl-CoA => 3-Methylglutaconyl-CoA. ATP + 3-Methylcrotonyl-CoA + HCO3- <=> ADP + Orthophosphate + 3-Methylglutaconyl-CoA (R04138, EC 6.4.1.4). Catalysed by 3-methylcrotonyl-CoA carboxylase beta subunit: FSB73_11500.
  (S)-3-Hydroxy-3-methylglutaryl-CoA => Acetoacetate. (S)-3-Hydroxy-3-methylglutaryl-CoA <=> Acetyl-CoA + Acetoacetate (R01360, EC 4.1.3.4). Catalysed by hydroxymethylglutaryl-CoA lyase: FSB73_16235.
  2-Methylbut-2-enoyl-CoA => (2S,3S)-3-Hydroxy-2-methylbutanoyl-CoA. (2S,3S)-3-Hydroxy-2-methylbutanoyl-CoA <=> 2-Methylbut-2-enoyl-CoA + H2O (R04204, EC 4.2.1.17). Catalysed by 3-hydroxyacyl-CoA dehydrogenase / enoyl-CoA hydratase / 3-hydroxybutyryl-CoA epimerase: FSB73_05890.
  (2S,3S)-3-Hydroxy-2-methylbutanoyl-CoA <=> 2-Methylacetoacetyl-CoA. (2S,3S)-3-Hydroxy-2-methylbutanoyl-CoA + NAD+ <=> 2-Methylacetoacetyl-CoA + NADH + H+ (R04203, EC 1.1.1.35). Catalysed by 3-hydroxyacyl-CoA dehydrogenase / enoyl-CoA hydratase / 3-hydroxybutyryl-CoA epimerase: FSB73_05890.
  Acetyl-CoA <=> Acetoacetyl-CoA. 2 Acetyl-CoA <=> CoA + Acetoacetyl-CoA (R00238, EC 2.3.1.9). Catalysed by acetyl-CoA C-acetyltransferase: FSB73_01215.
  2-Methylprop-2-enoyl-CoA => (S)-3-Hydroxyisobutyryl-CoA. 2-Methylprop-2-enoyl-CoA + H2O <=> (S)-3-Hydroxyisobutyryl-CoA (R04224, EC 4.2.1.17). Catalysed by 3-hydroxyacyl-CoA dehydrogenase / enoyl-CoA hydratase / 3-hydroxybutyryl-CoA epimerase: FSB73_05890.
  (S)-3-Hydroxyisobutyrate <=> (S)-Methylmalonate semialdehyde. (S)-3-Hydroxyisobutyrate + NAD+ <=> (S)-Methylmalonate semialdehyde + NADH + H+ (R05066, EC 1.1.1.31). Catalysed by 3-hydroxyisobutyrate dehydrogenase: FSB73_13300.
  3-Methylcrotonyl-CoA <=> 3-Hydroxyisovaleryl-CoA. 3-Hydroxyisovaleryl-CoA <=> 3-Methylcrotonyl-CoA + H2O (R04137, EC 4.2.1.17). Catalysed by 3-hydroxyacyl-CoA dehydrogenase / enoyl-CoA hydratase / 3-hydroxybutyryl-CoA epimerase: FSB73_05890.
  Acetoacetate <=> Acetoacetyl-CoA. Succinyl-CoA + Acetoacetate <=> Succinate + Acetoacetyl-CoA (R00410, EC 2.8.3.5). Catalysed by 3-oxoacid CoA-transferase subunit A: FSB73_16760; 3-oxoacid CoA-transferase subunit B: FSB73_16755.
  L-Valine <=> 3-Methyl-2-oxobutanoic acid. L-Valine + 2-Oxoglutarate <=> 3-Methyl-2-oxobutanoic acid + L-Glutamate (R01214, EC 2.6.1.42). Catalysed by branched-chain amino acid aminotransferase: FSB73_15865.
  L-Isoleucine <=> (S)-3-Methyl-2-oxopentanoic acid. L-Isoleucine + 2-Oxoglutarate <=> (S)-3-Methyl-2-oxopentanoic acid + L-Glutamate (R02199, EC 2.6.1.42). Catalysed by branched-chain amino acid aminotransferase: FSB73_15865.
